Lipopolysaccharide biosynthesis in Candidatus Nitrospira nitrosa

Class: Bacterial outer membrane biogenesis. Proteins placed by automatic annotation (unreviewed entries).

Member: 3-deoxy-8-phosphooctulonate synthase (EC 2.5.1.55). Genes: kdsA (COMA1_40008, A0A0S4LL72)
  D-arabinose 5-phosphate + phosphoenolpyruvate + H2O = 3-deoxy-alpha-D-manno-2-octulosonate-8-phosphate + phosphate [RHEA:14053]
